AGORA2 Clostridium viride DSM 6836, a genome-scale metabolic model of Clostridium viride DSM 6836: subsystems with one or two reactions

Aminobenzoate degradation
1. Acylamide aminohydrolase, EC 3.5.1.4
   Benzamide + H2O → benzoate + Ammonium  (cytosol)
   Genes: g.240353.CDS.889

Heme synthesis
1. Coproporphyrinogen Oxidase (O2 Required), EC 1.3.3.3
   Coproporphyrinogen III + 2 H+ + O2 → 2 CO2 + 2 H2O + Protoporphyrinogen IX  (cytosol)
   Genes: g.240353.CDS.2209

Galactose metabolism
1. UTP-Glucose-1-Phosphate Uridylyltransferase, EC 2.7.7.9
   D-Glucose 1-phosphate + H+ + UTP ⇌ Diphosphate + UDPglucose  (cytosol)
2. UDPglucose 4-Epimerase, EC 5.1.3.2
   UDPglucose ⇌ UDP-D-galactose(2-)  (cytosol)
   Genes: g.240353.CDS.2034

tRNA Charging
1. Glutamyl-tRNA synthetase, EC 6.1.1.17
   ATP + L-glutamate + tRNA (Glu) → AMP + L-Glutamyl-tRNA(Glu) + Diphosphate  (cytosol)
   Genes: g.240353.CDS.374

Glyoxylate and dicarboxylate metabolism
1. Glyoxylate Oxidase
   glyoxylate + H2O + NAD+ → 2 H+ + NADH + oxalate(2-)  (cytosol)
   Genes: g.240353.CDS.1528
2. Glycerate Kinase, EC 2.7.1.165, 2.7.1.31
   ATP + D-glycerate → D-Glycerate 2-phosphate + ADP + H+  (cytosol)
   Genes: g.240353.CDS.2212

Tetrahydrobiopterin metabolism
1. GTP Cyclohydrolase I, EC 3.5.4.16
   GTP + H2O → 7,8-dihydroneopterin 3-triphosphate(4-) + Formate + H+  (cytosol)
   Genes: g.240353.CDS.463 or (g.240353.CDS.847 or g.240353.CDS.158)

Miscellaneous
1. Carboxylic Acid Dissociation, EC 4.2.1.1
   CO2 + H2O ⇌ H+ + Bicarbonate  (cytosol)
   Genes: g.240353.CDS.1351

Lipopolysaccharide biosynthesis
1. 3-deoxy-manno-octulosonate cytidylyltransferase, EC 2.7.7.38
   CTP + 3-Deoxy-D-manno-2-octulosonate → CMP-3-deoxy-D-manno-octulosonate + Diphosphate  (cytosol)
   Genes: g.240353.CDS.33

Taurine and hypotaurine metabolism
1. 3-Sulfoalanine Carboxy-Lyase, EC 4.1.1.15, 4.1.1.29
   L-cysteate(1-) + H+ → CO2 + Taurine  (cytosol)
   Genes: g.240353.CDS.1802 or g.240353.CDS.638

O-glycan degradation
1. Sialidase, Cytosol (Neu2)
   GT1b + H2O → N-acetylneuraminate + GD1b  (cytosol)
   Genes: g.240353.CDS.993

Naphthalene degradation
1. Spore photoproduct lyase (EC 4.1.99.-)
   2-Methylnaphthalene + Fumarate → Naphthyl-2-methyl-succinic acid  (cytosol)
   Genes: g.240353.CDS.399

Oxidative phosphorylation
1. Inorganic Diphosphatase, EC 3.6.1.1
   H2O + Diphosphate → H+ + 2 phosphate  (cytosol)
   Genes: g.240353.CDS.1141

Vitamin A metabolism
1. Retinol Dehydrogenase (All-Trans), EC 1.1.1.1, 1.1.1.105
   NAD+ + All-trans-Retinol ⇌ H+ + NADH + All-trans-Retinal  (cytosol)
   Genes: g.240353.CDS.759 or g.240353.CDS.210 or g.240353.CDS.1508 or g.240353.CDS.587 or g.240353.CDS.888 or g.240353.CDS.1144 or g.240353.CDS.1165

Lipoate metabolism
1. RE1944, EC 2.3.1.65
   ATP + Lipoate ⇌ lipoyl-AMP(1-) + Diphosphate  (cytosol)
   Genes: g.240353.CDS.1613

Carbon fixation in photosynthetic organisms
1. Sedoheptulose 1,7-bisphosphate 1-phosphohydrolase
   H2O + Sedoheptulose 1,7-bisphosphate → phosphate + Sedoheptulose 7-phosphate  (cytosol)
   Genes: g.240353.CDS.760

Biosynthesis of siderophore group nonribosomal peptides
1. Isochorismate pyruvate-lyase (salicylate-forming), EC 4.1.99.-
   Isochorismate → Pyruvate + Salicylic acid, o-Hydroxybenzoic acid  (cytosol)
   Genes: g.240353.CDS.399

ROS detoxification
1. Superoxide Dismutase, EC 1.15.1.1
   2 H+ + 2 superoxide → Hydrogen peroxide + O2  (cytosol)
   Genes: g.240353.CDS.528
2. hydrogen peroxide reductase (thioredoxin), EC 1.11.1.7
   Hydrogen peroxide + Reduced thioredoxin → 2 H2O + Oxidized thioredoxin  (cytosol)
   Genes: g.240353.CDS.6 or g.240353.CDS.2122

Others
1. Peptide-methionine thioredoxin-disulfide S-oxidoreductase
   H2O + Peptide-L-methionine + Oxidized thioredoxin ⇌ Peptide-L-methionine (R)-S-oxide + Reduced thioredoxin  (cytosol)
   Genes: g.240353.CDS.1147

Sulfur metabolism
1. Thioredoxin reductase (EC 1.8.1.9)
   H+ + NADPH + Oxidized thioredoxin ⇌ NADP+ + Reduced thioredoxin  (cytosol)
   Genes: g.240353.CDS.1942
2. Thiosulfate thiol sulfurtransferase
   2 Reduced glutathione + thiosulfate(2-) ⇌ Oxidized glutathione + Hydrogen sulfide + Sulfite  (cytosol)
   Genes: g.240353.CDS.1029 or g.240353.CDS.1091 or g.240353.CDS.1601

Bile acid synthesis
1. Alcohol Dehydrogenase Bile Acid Biosynthesis
   NAD+ + 5beta-cholestane-3alpha,7alpha,26-triol ⇌ H+ + NADH + 3alpha,7alpha-dihydroxy-5beta-cholestan-26-al  (cytosol)
   Genes: g.240353.CDS.1165 or g.240353.CDS.1144 or g.240353.CDS.888 or g.240353.CDS.587 or g.240353.CDS.1508 or g.240353.CDS.210 or g.240353.CDS.759